A KEGG organism pathway
Organism: Danio aesculapii (panther danio) (Eukaryotes > Animals > Fishes > Cypriniformes)
The steps and any description are KEGG's general ones. This genome's genes are matched to them by orthology.
Only part of this genome's gene assignments is listed here.

Reaction sequence 1
Step 1: L-Methionine => S-Adenosyl-L-methionine. Orthophosphate + Diphosphate + S-Adenosyl-L-methionine <=> ATP + L-Methionine + H2O (R00177, EC 2.5.1.6). Catalysed by S-adenosylmethionine synthetase: mat2b (130214979), mat2ab (130229826), 130235804, mat2al (130235989), 130236131, mat1a (130239236).
Step 2: S-Adenosyl-L-methionine => S-Adenosyl-L-homocysteine. S-Adenosyl-L-methionine + DNA cytosine <=> S-Adenosyl-L-homocysteine + 5-Methylcytosine in DNA (R04858, EC 2.1.1.37). Catalysed by DNA (cytosine-5)-methyltransferase 3: dnmt3ab (130244056), 130247541.
Step 3: S-Adenosyl-L-homocysteine => L-Homocysteine. S-Adenosyl-L-homocysteine + H2O <=> Adenosine + L-Homocysteine (R00192, EC 3.13.2.1). Catalysed by adenosylhomocysteinase: ahcyl2a (130219311), ahcyl2b (130223308), ahcy (130231099), ahcyl1 (130233529).
Step 4: L-Serine + L-Homocysteine => L-Cystathionine. L-Serine + L-Homocysteine <=> L-Cystathionine + H2O (R01290, EC 4.2.1.22). Catalysed by cystathionine beta-synthase: cbsa (130229883), cbsb (130234542).

Further reactions
- S-Adenosyl-L-methionine => S-Adenosylmethioninamine. S-Adenosyl-L-methionine + H+ <=> S-Adenosylmethioninamine + CO2 (R00178, EC 4.1.1.50). Catalysed by S-adenosylmethionine decarboxylase: amd1 (130247538).
- S-Methyl-5-thio-D-ribose 1-phosphate <=> S-Methyl-5-thio-D-ribulose 1-phosphate (R04420, EC 5.3.1.23). Catalysed by methylthioribose-1-phosphate isomerase: mri1 (130223387).
- S-Methyl-5-thio-D-ribulose 1-phosphate => 2,3-Diketo-5-methylthiopentyl-1-phosphate. S-Methyl-5-thio-D-ribulose 1-phosphate <=> 2,3-Diketo-5-methylthiopentyl-1-phosphate + H2O (R07392, EC 4.2.1.109). Catalysed by methylthioribulose-1-phosphate dehydratase: apip (130232938).
- 1,2-Dihydroxy-5-(methylthio)pent-1-en-3-one => 4-Methylthio-2-oxobutanoic acid. 1,2-Dihydroxy-5-(methylthio)pent-1-en-3-one + Oxygen <=> 4-Methylthio-2-oxobutanoic acid + Formate (R07364, EC 1.13.11.54). Catalysed by 1,2-dihydroxy-3-keto-5-methylthiopentene dioxygenase: adi1 (130244480).
- 4-Methylthio-2-oxobutanoic acid => L-Methionine. 4-Methylthio-2-oxobutanoic acid + L-Glutamate <=> L-Methionine + 2-Oxoglutarate (R07396, EC 2.6.1.5). Catalysed by tyrosine aminotransferase: tat (130245890).
- L-Cystathionine => L-Homocysteine. L-Cystathionine + H2O <=> L-Homocysteine + Ammonia + Pyruvate (R01286, EC 4.4.1.13). Catalysed by kynurenine---oxoglutarate transaminase / cysteine-S-conjugate beta-lyase / glutamine---phenylpyruvate transaminase: kyat1 (130229310), 130230666, kyat3.1 (130230667).
- L-Cystathionine <=> L-Cysteine. L-Cystathionine + H2O <=> L-Cysteine + Ammonia + 2-Oxobutanoate (R01001, EC 4.4.1.1). Catalysed by cystathionine gamma-lyase: cth (130230857).
- 4-Methylthio-2-oxobutanoic acid => L-Methionine. L-Methionine + H2O + Oxygen <=> 4-Methylthio-2-oxobutanoic acid + Ammonia + Hydrogen peroxide (R00648, EC 1.4.3.2). Catalysed by L-amino-acid oxidase: il4i1 (130241790).
- S-Adenosylmethioninamine => 5'-Methylthioadenosine. S-Adenosylmethioninamine + Spermidine <=> 5'-Methylthioadenosine + Spermine (R02869, EC 2.5.1.22). Catalysed by spermine synthase: sms (130214994).
- 1,2-Dihydroxy-5-(methylthio)pent-1-en-3-one => 3-(Methylthio)propanoate. 1,2-Dihydroxy-5-(methylthio)pent-1-en-3-one + Oxygen <=> 3-(Methylthio)propanoate + Formate + CO (R07363, EC 1.13.11.53). Catalysed by 1,2-dihydroxy-3-keto-5-methylthiopentene dioxygenase: adi1.
- L-Homocysteine => L-Methionine. Betaine + L-Homocysteine <=> N,N-Dimethylglycine + L-Methionine (R02821, EC 2.1.1.5). Catalysed by betaine-homocysteine S-methyltransferase: bhmt (130214171).
- L-Homocysteine => L-Methionine. S-Methyl-L-methionine + L-Homocysteine <=> 2 L-Methionine (R11063, EC 2.1.1.10). Catalysed by homocysteine S-methyltransferase: zgc:172121 (130230734).
- (S)-2-Aminobutanoate => gamma-L-Glutamyl-L-2-aminobutyrate. ATP + L-Glutamate + (S)-2-Aminobutanoate <=> ADP + Orthophosphate + gamma-L-Glutamyl-L-2-aminobutyrate (R10993, EC 6.3.2.2). Catalysed by glutamate---cysteine ligase catalytic subunit: gclc (130239612); glutamate---cysteine ligase regulatory subunit: gclm (130233731).
- gamma-L-Glutamyl-L-2-aminobutyrate => Ophthalmate. ATP + gamma-L-Glutamyl-L-2-aminobutyrate + Glycine <=> ADP + Orthophosphate + Ophthalmate (R10994, EC 6.3.2.3). Catalysed by glutathione synthase: gss (130217044).
- 2-Oxobutanoate <=> (S)-2-Aminobutanoate. L-Alanine + 2-Oxobutanoate <=> Pyruvate + (S)-2-Aminobutanoate (R10992, EC 2.6.1.44). Catalysed by alanine-glyoxylate transaminase / (R)-3-amino-2-methylpropionate-pyruvate transaminase: agxt2 (130215144).
- L-Cysteine <=> Pyruvate. L-Cysteine + H2O <=> Hydrogen sulfide + Pyruvate + Ammonia (R00782, EC 4.4.1.1, 4.4.1.13). Catalysed by kynurenine---oxoglutarate transaminase / cysteine-S-conjugate beta-lyase / glutamine---phenylpyruvate transaminase: kyat1, 130230666, kyat3.1; cystathionine gamma-lyase: cth.
- 3-Sulfino-L-alanine => 3-Sulfinylpyruvate. 3-Sulfino-L-alanine + 2-Oxoglutarate <=> 3-Sulfinylpyruvate + L-Glutamate (R02619, EC 2.6.1.1). Catalysed by aspartate aminotransferase, mitochondrial: got2b (130232292), 130245380, got2a (130245652).
- L-Cysteine <=> Mercaptopyruvate. L-Cysteine + 2-Oxoglutarate <=> Mercaptopyruvate + L-Glutamate (R00895, EC 2.6.1.3). Catalysed by cysteine transaminase: cisd1 (130239777), zgc:110843 (130240786).
- Mercaptopyruvate => 3-Mercaptolactate. 3-Mercaptolactate + NAD+ <=> Mercaptopyruvate + NADH + H+ (R03104, EC 1.1.1.27). Catalysed by L-lactate dehydrogenase: ldha (130219778), ldhbb (130219843), ldhba (130223032).
- L-Cysteine <=> Mercaptopyruvate. L-Cysteine + 2-Oxoglutarate <=> Mercaptopyruvate + Glutamate (R00896, EC 2.6.1.1). Catalysed by aspartate aminotransferase, mitochondrial: got2b, 130245380, got2a.
- L-Cysteate <=> 3-Sulfopyruvate. L-Cysteate + 2-Oxoglutarate <=> 3-Sulfopyruvate + L-Glutamate (R02433, EC 2.6.1.1). Catalysed by aspartate aminotransferase, mitochondrial: got2b, 130245380, got2a.
- L-Cystine => Thiocysteine. L-Cystine + H2O <=> Pyruvate + Ammonia + Thiocysteine (R02408, EC 4.4.1.1, 4.4.1.13). Catalysed by kynurenine---oxoglutarate transaminase / cysteine-S-conjugate beta-lyase / glutamine---phenylpyruvate transaminase: kyat1, 130230666, kyat3.1; cystathionine gamma-lyase: cth.
- O-Phospho-L-serine <=> 3-Phosphonooxypyruvate. O-Phospho-L-serine + 2-Oxoglutarate <=> 3-Phosphonooxypyruvate + L-Glutamate (R04173, EC 2.6.1.52). Catalysed by phosphoserine aminotransferase: psat1 (130229834).
- (2R)-3-Sulfolactate <=> 3-Sulfopyruvate. (2R)-3-Sulfolactate + NAD+ <=> 3-Sulfopyruvate + NADH + H+ (R07136, EC 1.1.1.37). Catalysed by malate dehydrogenase: mdh2 (130236249).

This pathway is Cysteine and methionine metabolism - Danio aesculapii (panther danio).
KEGG pathway daes00270
Class: Metabolism > Amino acid metabolism

Cysteine and methionine are sulfur-containing amino acids. Cysteine is synthesized from serine through different pathways in different organism groups. In bacteria and plants, cysteine is converted from serine (via acetylserine) by transfer of hydrogen sulfide. In animals, methionine-derived homocysteine is used as sulfur source and its condensation product with serine (cystathionine) is converted to cysteine. Cysteine is metabolized to pyruvate in multiple routes. Methionine is an essential amino acid, which animals cannot synthesize. In bacteria and plants, methionine is synthesized from aspartate. S-Adenosylmethionine (SAM), synthesized from methionine and ATP, is a methyl group donor in many important transfer reactions including DNA methylation for regulation of gene expression. SAM may also be used to regenerate methionine in the methionine salvage pathway.

Modules complete in this genome
- Methionine degradation (M00035)
- Cysteine biosynthesis, homocysteine + serine => cysteine (M00338)
